Aminoacyl-tRNA biosynthesis - Bifidobacterium eulemuris
KEGG pathway beu00970
Organism: Bifidobacterium eulemuris (Prokaryotes > Bacteria > Actinomycetota > Bifidobacterium)
Projected from a reference pathway through KEGG orthologs, so not all of it need apply to this organism.
Class: Genetic Information Processing > Translation

## Reactions
- L-Tyrosine => L-Tyrosyl-tRNA(Tyr). ATP + L-Tyrosine + tRNA(Tyr) <=> AMP + Diphosphate + L-Tyrosyl-tRNA(Tyr) (R02918, EC 6.1.1.1). Catalysed by tyrosyl-tRNA synthetase: BE0216_03020.
- L-Alanine => L-Alanyl-tRNA. ATP + L-Alanine + tRNA(Ala) <=> AMP + Diphosphate + L-Alanyl-tRNA (R03038, EC 6.1.1.7). Catalysed by alanyl-tRNA synthetase: alaS (BE0216_01065).
- L-Arginine => L-Arginyl-tRNA(Arg). ATP + L-Arginine + tRNA(Arg) <=> AMP + Diphosphate + L-Arginyl-tRNA(Arg) (R03646, EC 6.1.1.19). Catalysed by arginyl-tRNA synthetase: BE0216_08780.
- L-Asparaginyl-tRNA(Asn) => L-Aspartyl-tRNA(Asn). L-Asparaginyl-tRNA(Asn) + L-Glutamate + Orthophosphate + ADP <=> L-Aspartyl-tRNA(Asn) + L-Glutamine + ATP + H2O (R04212, EC 6.3.5.6). Catalysed by aspartyl-tRNA(Asn)/glutamyl-tRNA(Gln) amidotransferase subunit A: gatA (BE0216_06130); aspartyl-tRNA(Asn)/glutamyl-tRNA(Gln) amidotransferase subunit B: gatB (BE0216_06125); aspartyl-tRNA(Asn)/glutamyl-tRNA(Gln) amidotransferase subunit C: gatC (BE0216_06135).
- L-Cysteine => L-Cysteinyl-tRNA(Cys). ATP + L-Cysteine + tRNA(Cys) <=> AMP + Diphosphate + L-Cysteinyl-tRNA(Cys) (R03650, EC 6.1.1.16). Catalysed by cysteinyl-tRNA synthetase: BE0216_09195.
- Glutaminyl-tRNA => L-Glutamyl-tRNA(Gln). Glutaminyl-tRNA + L-Glutamate + Orthophosphate + ADP <=> L-Glutamyl-tRNA(Gln) + L-Glutamine + ATP + H2O (R03905, EC 6.3.5.7). Catalysed by aspartyl-tRNA(Asn)/glutamyl-tRNA(Gln) amidotransferase subunit A: gatA; aspartyl-tRNA(Asn)/glutamyl-tRNA(Gln) amidotransferase subunit B: gatB; aspartyl-tRNA(Asn)/glutamyl-tRNA(Gln) amidotransferase subunit C: gatC.
- Glycine => Glycyl-tRNA(Gly). ATP + Glycine + tRNA(Gly) <=> AMP + Diphosphate + Glycyl-tRNA(Gly) (R03654, EC 6.1.1.14). Catalysed by glycyl-tRNA synthetase: BE0216_11050.
- L-Histidine => L-Histidyl-tRNA(His). ATP + L-Histidine + tRNA(His) <=> AMP + Diphosphate + L-Histidyl-tRNA(His) (R03655, EC 6.1.1.21). Catalysed by histidyl-tRNA synthetase: BE0216_03330.
- L-Isoleucine => L-Isoleucyl-tRNA(Ile). ATP + L-Isoleucine + tRNA(Ile) <=> AMP + Diphosphate + L-Isoleucyl-tRNA(Ile) (R03656, EC 6.1.1.5). Catalysed by isoleucyl-tRNA synthetase: ileS (BE0216_10815).
- L-Leucine => L-Leucyl-tRNA. ATP + L-Leucine + tRNA(Leu) <=> AMP + Diphosphate + L-Leucyl-tRNA (R03657, EC 6.1.1.4). Catalysed by leucyl-tRNA synthetase: BE0216_02190.
- L-Lysine => L-Lysyl-tRNA. ATP + L-Lysine + tRNA(Lys) <=> AMP + Diphosphate + L-Lysyl-tRNA (R03658, EC 6.1.1.6). Catalysed by lysyl-tRNA synthetase, class II: lysS (BE0216_04915).
- L-Methionine => L-Methionyl-tRNA. ATP + L-Methionine + tRNA(Met) <=> AMP + Diphosphate + L-Methionyl-tRNA (R03659, EC 6.1.1.10). Catalysed by methionyl-tRNA synthetase: BE0216_06640.
- L-Methionyl-tRNA + 10-Formyltetrahydrofolate <=> Tetrahydrofolate + N-Formylmethionyl-tRNA (R03940, EC 2.1.2.9). Catalysed by methionyl-tRNA formyltransferase: BE0216_03550.
- L-Phenylalanine => L-Phenylalanyl-tRNA(Phe). ATP + L-Phenylalanine + tRNA(Phe) <=> AMP + Diphosphate + L-Phenylalanyl-tRNA(Phe) (R03660, EC 6.1.1.20). Catalysed by phenylalanyl-tRNA synthetase alpha chain: pheS (BE0216_03090); phenylalanyl-tRNA synthetase beta chain: BE0216_03085.
- L-Proline => L-Prolyl-tRNA(Pro). ATP + L-Proline + tRNA(Pro) <=> AMP + Diphosphate + L-Prolyl-tRNA(Pro) (R03661, EC 6.1.1.15). Catalysed by prolyl-tRNA synthetase: BE0216_10290.
- L-Serine => L-Seryl-tRNA(Ser). ATP + L-Serine + tRNA(Ser) <=> AMP + Diphosphate + L-Seryl-tRNA(Ser) (R03662, EC 6.1.1.11). Catalysed by seryl-tRNA synthetase: serS (BE0216_05005).
- L-Threonine => L-Threonyl-tRNA(Thr). ATP + L-Threonine + tRNA(Thr) <=> AMP + Diphosphate + L-Threonyl-tRNA(Thr) (R03663, EC 6.1.1.3). Catalysed by threonyl-tRNA synthetase: BE0216_01735.
- L-Tryptophan => L-Tryptophanyl-tRNA(Trp). ATP + L-Tryptophan + tRNA(Trp) <=> AMP + Diphosphate + L-Tryptophanyl-tRNA(Trp) (R03664, EC 6.1.1.2). Catalysed by tryptophanyl-tRNA synthetase: trpS (BE0216_07325).
- L-Valine => L-Valyl-tRNA(Val). ATP + L-Valine + tRNA(Val) <=> AMP + Diphosphate + L-Valyl-tRNA(Val) (R03665, EC 6.1.1.9). Catalysed by valyl-tRNA synthetase: valS (BE0216_06020).
- L-Aspartate => L-Aspartyl-tRNA(Asp). tRNA(Asp) + L-Aspartate + ATP <=> L-Aspartyl-tRNA(Asp) + Diphosphate + AMP (R05577, EC 6.1.1.12). Catalysed by aspartyl-tRNA synthetase: aspS (BE0216_03325).
- L-Glutamate => L-Glutamyl-tRNA(Glu). tRNA(Glu) + L-Glutamate + ATP <=> L-Glutamyl-tRNA(Glu) + Diphosphate + AMP (R05578, EC 6.1.1.17). Catalysed by glutamyl-tRNA synthetase: BE0216_08685.
- L-Serine => L-Seryl-tRNA(Sec). ATP + L-Serine + tRNA(Sec) <=> AMP + Diphosphate + L-Seryl-tRNA(Sec) (R08218, EC 6.1.1.11). Catalysed by seryl-tRNA synthetase: serS.

## Other genes on the map
- BE0216_01680: tRNA-Cys [K14222]
- BE0216_03795: tRNA-Trp [K14235]
- BE0216_08920: tRNA-Trp [K14235]
